Organism: Modestobacter roseus. Proteins placed by automatic annotation (unreviewed entries).

Sub-pathway: L-homoserine from L-aspartate
Step 1 of 3: aspartate kinase (EC 2.7.2.4). Genes: JD78_04034 (A0A562IXB3)
  L-aspartate + ATP = 4-phospho-L-aspartate + ADP [RHEA:23776]
Step 2 of 3: aspartate-semialdehyde dehydrogenase (EC 1.2.1.11). Genes: asd (JD78_04035, A0A562IY23)
  L-aspartate 4-semialdehyde + phosphate + NADP(+) = 4-phospho-L-aspartate + NADPH + H(+) [RHEA:24284]
Step 3 of 3: homoserine dehydrogenase (EC 1.1.1.3). Genes: JD78_02577 (A0A562ITN8)
  L-homoserine + NAD(+) = L-aspartate 4-semialdehyde + NADH + H(+) [RHEA:15757]
  L-homoserine + NADP(+) = L-aspartate 4-semialdehyde + NADPH + H(+) [RHEA:15761]

Sub-pathway: L-methionine from L-homocysteine (MetH route)
Step 1 of 1: methionine synthase (EC 2.1.1.13). Genes: JD78_01383 (A0A562IPF4)
  (6S)-5-methyl-5,6,7,8-tetrahydrofolate + L-homocysteine = (6S)-5,6,7,8-tetrahydrofolate + L-methionine [RHEA:11172]

Pathway: L-methionine biosynthesis via de novo pathway (amino-acid biosynthesis) in Modestobacter roseus.
